Organism: Solanum lycopersicum
Source: MapMan bin assignment (PLAZA 5.0)

Actin connecting factor (1):
Solyc03g062700.4

MapMan bin: Cytoskeleton organisation > nuclear dynamics > nuclear envelope to cytoskeleton bridging
Identifier: 20.4.1
Parent bin: Cytoskeleton organisation > nuclear dynamics
Child terms with annotated genes: Cytoskeleton organisation > nuclear dynamics > nuclear envelope to cytoskeleton bridging > actin cytoskeleton connecting factor (SINE) (1)
